Glycogen biosynthesis in Cyphellophora attinorum

Class: Glycan biosynthesis. Proteins placed by automatic annotation (unreviewed entries).

Member: glycogen(starch) synthase (EC 2.4.1.11). Genes: AB675_2973 (A0A0N1HN60)
  [(1->4)-alpha-D-glucosyl](n) + UDP-alpha-D-glucose = [(1->4)-alpha-D-glucosyl](n+1) + UDP + H(+) [RHEA:18549]
Other members. Genes: AB675_10447 (A0A0N1NXV0)
